L-methionine biosynthesis via de novo pathway in Alkalihalobacillus alcalophilus ATCC 27647 = CGMCC 1.3604

Class: Amino-acid biosynthesis. Proteins placed by automatic annotation (unreviewed entries).

Sub-pathway: L-homoserine from L-aspartate
Step 1 of 3: aspartate kinase (EC 2.7.2.4). Genes: BALCAV_0212225 (A0A094WH30), BALCAV_0206345 (A0A094WQ28), BALCAV_0204110 (A0A094XID0)
  L-aspartate + ATP = 4-phospho-L-aspartate + ADP [RHEA:23776]
Step 2 of 3: aspartate-semialdehyde dehydrogenase (EC 1.2.1.11). Genes: asd (BALCAV_0204115, A0A094WNX6)
  L-aspartate 4-semialdehyde + phosphate + NADP(+) = 4-phospho-L-aspartate + NADPH + H(+) [RHEA:24284]
Step 3 of 3: homoserine dehydrogenase (EC 1.1.1.3). Genes: BALCAV_0219905 (A0A094WIT7), BALCAV_0205940 (A0A094WQ75)
  L-homoserine + NADP(+) = L-aspartate 4-semialdehyde + NADPH + H(+) [RHEA:15761]

Sub-pathway: L-methionine from L-homocysteine (MetE route)
Step 1 of 1: 5-methyltetrahydropteroyltriglutamate--homocysteine S-methyltransferase (EC 2.1.1.14). Genes: metE (BALCAV_0214075, A0A094WIZ8)
  5-methyltetrahydropteroyltri-L-glutamate + L-homocysteine = tetrahydropteroyltri-L-glutamate + L-methionine [RHEA:21196]

Sub-pathway: L-methionine from L-homocysteine (MetH route)
Step 1 of 1: methionine synthase (EC 2.1.1.13). Genes: BALCAV_0200495 (A0A094WN38)
  (6S)-5-methyl-5,6,7,8-tetrahydrofolate + L-homocysteine = (6S)-5,6,7,8-tetrahydrofolate + L-methionine [RHEA:11172]

Sub-pathway: O-acetyl-L-homoserine from L-homoserine
Step 1 of 1: homoserine O-acetyltransferase (EC 2.3.1.31). Genes: metAA (BALCAV_0211175, A0A094XET5)
  L-homoserine + acetyl-CoA = O-acetyl-L-homoserine + CoA [RHEA:13701]
